Proline degradation in Desulfatibacillum aliphaticivorans AK-1

Genome GCF_000021905.1 (Thermodesulfobacteriota); 2 of 2 orthologous groups present.

- AdhE, Succinate-semialdehyde dehydrogenase (COG1012; EC 1.2.1.16): DALK_RS10220 (WP_012611096.1, 478 aa), DALK_RS18485 (WP_015948331.1, 885 aa), DALK_RS20340 (WP_015948678.1, 1204 aa), DALK_RS20780 (WP_015948764.1, 469 aa), DALK_RS25620 (WP_015949695.1, 468 aa)
  (1) succinate semialdehyde + NADP(+) + H2O = succinate + NADPH + 2 H(+). (2) succinate semialdehyde + NAD(+) + H2O = succinate + NADH + 2 H(+)
- PutA, Proline dehydrogenase (COG0506; EC 1.5.5.2): DALK_RS20340 (WP_015948678.1, 1204 aa)
  L-proline + a quinone = (S)-1-pyrroline-5-carboxylate + a quinol + H(+)
